Protoporphyrin-IX biosynthesis in Pseudomonas jessenii

Class: Porphyrin-containing compound metabolism. Proteins placed by automatic annotation (unreviewed entries).

Sub-pathway: 5-aminolevulinate from L-glutamyl-tRNA(Glu)
Step 1 of 2: glutamyl-tRNA reductase (EC 1.2.1.70). Genes: hemA (SAMN04490187_6168, A0A231GMA0), hemA (FHG55_08135, A0A5C4KZ94)
  (S)-4-amino-5-oxopentanoate + tRNA(Glu) + NADP(+) = L-glutamyl-tRNA(Glu) + NADPH + H(+) [RHEA:12344]
Step 2 of 2: glutamate-1-semialdehyde 2,1-aminomutase (EC 5.4.3.8). Genes: hemL (SAMN04490187_0173, A0A231FWS4), hemL (FHG55_11410, A0A5C4KZ10)
  (S)-4-amino-5-oxopentanoate = 5-aminolevulinate [RHEA:14265]

Sub-pathway: coproporphyrinogen-III from 5-aminolevulinate
Step 1 of 4: porphobilinogen synthase (EC 4.2.1.24). Genes: SAMN04490187_5245 (A0A231G3B3), SAMN04490187_0718 (A0A231GBZ2), hemB (FHG55_26325, A0A5C4KTC2), hemB (FHG55_19060, A0A5C4KWC5)
  2 5-aminolevulinate = porphobilinogen + 2 H2O + H(+) [RHEA:24064]
Step 2 of 4: hydroxymethylbilane synthase (EC 2.5.1.61). Genes: hemC (SAMN04490187_0735, A0A231GBL6), hemC (FHG55_18950, A0A5C4KW81)
  4 porphobilinogen + H2O = hydroxymethylbilane + 4 NH4(+) [RHEA:13185]
Step 3 of 4: uroporphyrinogen-III synthase (EC 4.2.1.75). Genes: SAMN04490187_0734 (A0A231GBN3), FHG55_18955 (A0A5C4KUF9)
  hydroxymethylbilane = uroporphyrinogen III + H2O [RHEA:18965]
Step 4 of 4: uroporphyrinogen decarboxylase (EC 4.1.1.37). Genes: hemE (SAMN04490187_1342, A0A231G6R5), hemE (FHG55_01530, A0A5C4L3G4)
  uroporphyrinogen III + 4 H(+) = coproporphyrinogen III + 4 CO2 [RHEA:19865]

Sub-pathway: protoporphyrinogen-IX from coproporphyrinogen-III (AdoMet route)
Step 1 of 1: coproporphyrinogen dehydrogenase (EC 1.3.98.3). Genes: SAMN04490187_2837 (A0A1H4P1U2), hemN (FHG55_25820, A0A5C4KQB4)
  coproporphyrinogen III + 2 S-adenosyl-L-methionine = protoporphyrinogen IX + 2 5'-deoxyadenosine + 2 L-methionine + 2 CO2 [RHEA:15425]

Sub-pathway: protoporphyrinogen-IX from coproporphyrinogen-III (O2 route)
Step 1 of 1: coproporphyrinogen oxidase (EC 1.3.3.3). Genes: hemF (SAMN04490187_0952, A0A231GCI9), hemF (FHG55_17635, A0A5C4KUK6)
  coproporphyrinogen III + O2 + 2 H(+) = protoporphyrinogen IX + 2 CO2 + 2 H2O [RHEA:18257]

Sub-pathway: protoporphyrin-IX from protoporphyrinogen-IX
Step 1 of 1. Genes: SAMN04490187_6219 (A0A1H4WFH3), SAMN04490187_0357 (A0A231GB04), hemJ (FHG55_26805, A0A5C4KRM0)
  protoporphyrinogen IX + 3 A = protoporphyrin IX + 3 AH2 [RHEA:62000]
